Carbohydrate-active enzymes of one genome, by CAZy family (locus or protein name [GenBank protein]).
Glycoside Hydrolases (GH) in 16 proteins; GlycosylTransferases (GT) in 24 proteins; Carbohydrate Esterases (CE) in 4 proteins; Carbohydrate-Binding Modules (CBM) in 5 proteins

GH3 (1): ABD1_04640 (NagZ) [AGH34355.1]
GH23 (4): ABD1_29120 [AGH36795.1]; ABD1_26100 [AGH36494.1]; ABD1_01760 [AGH34067.1]; ABD1_26070 [AGH36491.1]
GH23+CBM50+CBM50+CBM50+CBM50+CBM50+CBM50+CBM50+CBM50 (1): ABD1_10740 [AGH34963.1]
GH25 (1): ABD1_01850 [AGH34076.1]
GH103 (2): ABD1_23170 (MltB) [AGH36202.1]; ABD1_33770 [AGH37257.1]
GH108 (3): ABD1_10490 [AGH34938.1]; ABD1_11800 [AGH35068.1]; ABD1_12390 [AGH35127.1]
GHnc (2): ABD1_25160 [AGH36400.1]; ABD1_23180 [AGH36203.1]
GT2 (7): ABD1_08920 [AGH34782.1]; ABD1_28440 [AGH36727.1]; ABD1_21590 [AGH36044.1]; ABD1_24750 [AGH36359.1]; ABD1_04840 [AGH34375.1]; ABD1_22270 [AGH36112.1]; ABD1_25760 [AGH36460.1]
GT4 (5): ABD1_04660 [AGH34357.1]; ABD1_28430 [AGH36726.1]; ABD1_00570 [AGH33948.1]; ABD1_00610 (fragment) [AGH33952.1]; ABD1_04010 [AGH34292.1]
GT19 (1): ABD1_16550 (LpxB) [AGH35540.1]
GT20 (1): ABD1_07590 (OtsA) [AGH34649.1]
GT25 (1): ABD1_28410 [AGH36724.1]
GT28 (1): ABD1_32320 (MurG) [AGH37114.1]
GT30 (1): ABD1_32080 (KdtA) [AGH37090.1]
GT32 (1): ABD1_28390 [AGH36722.1]
GT51 (3): ABD1_09420 (MtgA) [AGH34832.1]; ABD1_22820 (MrcB) [AGH36167.1]; ABD1_30810 [AGH36964.1]
GT83 (1): ABD1_25780 [AGH36462.1]
GT119 (2): ABD1_23160 (RodA) [AGH36201.1]; ABD1_02300 (FtsW) [AGH34121.1]
CE4 (2): ABD1_21600 [AGH36045.1]; ABD1_32470 [AGH37129.1]
CE4+GH153 (1): ABD1_08910 [AGH34781.1]
CE11 (1): ABD1_32260 (LpxC) [AGH37108.1]
CBM50 (3): ABD1_01670 [AGH34058.1]; ABD1_07760 [AGH34666.1]; ABD1_24190 [AGH36304.1]
CBM50+GH19 (1): ABD1_32660 [AGH37147.1]

This is Acinetobacter baumannii D1279779.